A KEGG organism pathway
Organism: Mycetohabitans rhizoxinica (Prokaryotes > Bacteria > Betaproteobacteria > Mycetohabitans)
Genes are placed on KEGG's reference pathway by orthology. The organism may not use every step.

## Reaction sequence 1
1. Phosphoenolpyruvate + D-Erythrose 4-phosphate => 2-Dehydro-3-deoxy-D-arabino-heptonate 7-phosphate. Phosphoenolpyruvate + D-Erythrose 4-phosphate + H2O <=> 2-Dehydro-3-deoxy-D-arabino-heptonate 7-phosphate + Orthophosphate (R01826, EC 2.5.1.54). Catalysed by 3-deoxy-7-phosphoheptulonate synthase: RBRH_01654, RBRH_03456.
2. 2-Dehydro-3-deoxy-D-arabino-heptonate 7-phosphate => 3-Dehydroquinate. 2-Dehydro-3-deoxy-D-arabino-heptonate 7-phosphate <=> 3-Dehydroquinate + Orthophosphate (R03083, EC 4.2.3.4). Catalysed by 3-dehydroquinate synthase: RBRH_02324.
3. 3-Dehydroquinate <=> 3-Dehydroshikimate. 3-Dehydroquinate <=> 3-Dehydroshikimate + H2O (R03084, EC 4.2.1.10). Catalysed by 3-dehydroquinate dehydratase II: RBRH_03207.
4. 3-Dehydroshikimate <=> Shikimate. Shikimate + NADP+ <=> 3-Dehydroshikimate + NADPH + H+ (R02413, EC 1.1.1.25). Catalysed by shikimate dehydrogenase: RBRH_03200.
5. Shikimate => Shikimate 3-phosphate. ATP + Shikimate <=> ADP + Shikimate 3-phosphate (R02412, EC 2.7.1.71). Catalysed by shikimate kinase: RBRH_02325.
6. Shikimate 3-phosphate <=> 5-O-(1-Carboxyvinyl)-3-phosphoshikimate. Phosphoenolpyruvate + Shikimate 3-phosphate <=> Orthophosphate + 5-O-(1-Carboxyvinyl)-3-phosphoshikimate (R03460, EC 2.5.1.19). Catalysed by 3-phosphoshikimate 1-carboxyvinyltransferase: RBRH_01715.
7. 5-O-(1-Carboxyvinyl)-3-phosphoshikimate => Chorismate. 5-O-(1-Carboxyvinyl)-3-phosphoshikimate <=> Chorismate + Orthophosphate (R01714, EC 4.2.3.5). Catalysed by chorismate synthase: RBRH_02955.

## Reaction sequence 2
1. Chorismate => Anthranilate. Chorismate + Ammonia <=> Anthranilate + Pyruvate + H2O (R00985, EC 4.1.3.27). Catalysed by anthranilate synthase component I: RBRH_02384; anthranilate synthase component II: RBRH_02385. Alternatively: Chorismate + L-Glutamine <=> Anthranilate + Pyruvate + L-Glutamate (R00986, EC 4.1.3.27). Catalysed by anthranilate synthase component I: RBRH_02384; anthranilate synthase component II: RBRH_02385.
2. Anthranilate <=> N-(5-Phospho-D-ribosyl)anthranilate. N-(5-Phospho-D-ribosyl)anthranilate + Diphosphate <=> Anthranilate + 5-Phospho-alpha-D-ribose 1-diphosphate (R01073, EC 2.4.2.18). Catalysed by anthranilate phosphoribosyltransferase: RBRH_02386.
3. N-(5-Phospho-D-ribosyl)anthranilate <=> 1-(2-Carboxyphenylamino)-1-deoxy-D-ribulose 5-phosphate (R03509, EC 5.3.1.24). Catalysed by phosphoribosylanthranilate isomerase: RBRH_00184.
4. 1-(2-Carboxyphenylamino)-1-deoxy-D-ribulose 5-phosphate <=> Indoleglycerol phosphate. 1-(2-Carboxyphenylamino)-1-deoxy-D-ribulose 5-phosphate <=> Indoleglycerol phosphate + CO2 + H2O (R03508, EC 4.1.1.48). Catalysed by indole-3-glycerol phosphate synthase: RBRH_02387.
5. Indoleglycerol phosphate <=> L-Tryptophan. L-Serine + Indoleglycerol phosphate <=> L-Tryptophan + D-Glyceraldehyde 3-phosphate + H2O (R02722, EC 4.2.1.20). Catalysed by tryptophan synthase alpha chain: RBRH_00187; tryptophan synthase beta chain: RBRH_00185.

## Reaction sequence 3
1. Chorismate <=> Prephenate (R01715, EC 5.4.99.5). Catalysed by chorismate mutase / prephenate dehydratase: RBRH_01713.
2. Prephenate => Phenylpyruvate. Prephenate <=> Phenylpyruvate + H2O + CO2 (R01373, EC 4.2.1.51). Catalysed by chorismate mutase / prephenate dehydratase: RBRH_01713.
3. Phenylpyruvate <=> L-Phenylalanine. L-Phenylalanine + 2-Oxoglutarate <=> Phenylpyruvate + L-Glutamate (R00694, EC 2.6.1.57, 2.6.1.9). Catalysed by histidinol-phosphate aminotransferase: RBRH_02292; aromatic-amino-acid transaminase: RBRH_00490, RBRH_02874.

## Reaction sequence 4
1. Chorismate <=> Prephenate. Reaction R01715 (RBRH_01713), as in step 1 of reaction sequence 3.
2. Prephenate <=> 3-(4-Hydroxyphenyl)pyruvate. Prephenate + NAD+ <=> 3-(4-Hydroxyphenyl)pyruvate + CO2 + NADH + H+ (R01728, EC 1.3.1.12). Catalysed by prephenate dehydrogenase: RBRH_01714.
3. 3-(4-Hydroxyphenyl)pyruvate <=> L-Tyrosine. L-Tyrosine + 2-Oxoglutarate <=> 3-(4-Hydroxyphenyl)pyruvate + L-Glutamate (R00734, EC 2.6.1.57, 2.6.1.9). Catalysed by histidinol-phosphate aminotransferase: RBRH_02292; aromatic-amino-acid transaminase: RBRH_00490, RBRH_02874.

## Further reactions
  Prephenate => L-Arogenate. Oxaloacetate + L-Arogenate <=> L-Aspartate + Prephenate (R01731, EC 2.6.1.57). Catalysed by aromatic-amino-acid transaminase: RBRH_00490, RBRH_02874.
  L-Arogenate => L-Phenylalanine. L-Arogenate <=> L-Phenylalanine + H2O + CO2 (R00691, EC 4.2.1.51). Catalysed by chorismate mutase / prephenate dehydratase: RBRH_01713.
  Indoleglycerol phosphate <=> Indole. Indoleglycerol phosphate <=> Indole + D-Glyceraldehyde 3-phosphate (R02340, EC 4.2.1.20). Catalysed by tryptophan synthase alpha chain: RBRH_00187; tryptophan synthase beta chain: RBRH_00185.
  Indole => L-Tryptophan. L-Serine + Indole <=> L-Tryptophan + H2O (R00674, EC 4.2.1.20). Catalysed by tryptophan synthase alpha chain: RBRH_00187; tryptophan synthase beta chain: RBRH_00185.

## Compounds on the reference map, across all species
Phosphoenolpyruvate; L-Tryptophan; L-Phenylalanine; L-Tyrosine; Anthranilate; 5-Phospho-alpha-D-ribose 1-diphosphate; Phenylpyruvate; 3,4-Dihydroxybenzoate; Chorismate; Prephenate; D-Erythrose 4-phosphate; Quinate; D-Fructose 1,6-bisphosphate; L-Aspartate 4-semialdehyde; Indole; Shikimate; 3-Hydroxybenzoate; L-Arogenate; 3-Dehydroquinate; D-Fructose 1-phosphate; 3-(4-Hydroxyphenyl)pyruvate; 5-O-(1-Carboxyvinyl)-3-phosphoshikimate; 1-(2-Carboxyphenylamino)-1-deoxy-D-ribulose 5-phosphate; 3-Dehydroshikimate; Shikimate 3-phosphate; Indoleglycerol phosphate; N-(5-Phospho-D-ribosyl)anthranilate; 2-Dehydro-3-deoxy-D-arabino-heptonate 7-phosphate; 6-Deoxy-5-ketofructose 1-phosphate; 2-Amino-3,7-dideoxy-D-threo-hept-6-ulosonic acid; L-Homophenylalanine; 2-Oxo-4-phenylbutyric acid; 2-Benzylmalic acid; 3-Benzylmalic acid; (4R,5R)-4,5-Dihydroxycyclohexa-1(6),2-diene-1-carboxylate

The pathway described above: Phenylalanine, tyrosine and tryptophan biosynthesis - Mycetohabitans rhizoxinica
KEGG pathway brh00400
Class: Metabolism > Amino acid metabolism

## Modules complete in this genome
  Shikimate pathway, phosphoenolpyruvate + erythrose-4P => chorismate (M00022)
  Tryptophan biosynthesis, chorismate => tryptophan (M00023)
  Phenylalanine biosynthesis, chorismate => phenylpyruvate => phenylalanine (M00024)
  Tyrosine biosynthesis, chorismate => HPP => tyrosine (M00025)

## Related pathways
  Glycolysis / Gluconeogenesis; Pentose phosphate pathway; Ubiquinone and other terpenoid-quinone biosynthesis; Tyrosine metabolism; Phenylalanine metabolism; Benzoate degradation; Tryptophan metabolism; Carbon fixation by Calvin cycle; Folate biosynthesis
